Cytoskeleton in muscle cells - Arachis hypogaea (peanut)
KEGG pathway ahf04820
Organism: Arachis hypogaea (peanut) (Eukaryotes > Plants > Eudicots > Pea family)
The steps and any description are KEGG's general ones. This genome's genes are matched to them by orthology.
Class: Cellular Processes > Cell motility

Genes
  112728020: AMP deaminase [K01490; EC 3.5.4.6]
  112734001: probable AMP deaminase [K01490; EC 3.5.4.6]
  112743673: AMP deaminase [K01490; EC 3.5.4.6]
  112750465: AMP deaminase [K01490; EC 3.5.4.6]
  112791870: AMP deaminase [K01490; EC 3.5.4.6]
  112797058: AMP deaminase [K01490; EC 3.5.4.6]
  112696626: enolase 2 [K01689; EC 4.2.1.11]
  112701765: cytosolic enolase 3 [K01689; EC 4.2.1.11]
  112716235: enolase 1, chloroplastic [K01689; EC 4.2.1.11]
  112751661: enolase [K01689; EC 4.2.1.11]
  112754381: enolase 2 [K01689; EC 4.2.1.11]
  112764997: cytosolic enolase 3 [K01689; EC 4.2.1.11]
  112784093: enolase 1, chloroplastic [K01689; EC 4.2.1.11]
  112801723: enolase [K01689; EC 4.2.1.11]
  112695794: LIM domain-containing protein WLIM1 [K09377]
  112697746: LIM domain-containing protein WLIM1 [K09377]
  112702447: LOW QUALITY PROTEIN: LIM domain-containing protein WLIM2b [K09377]
  112705517: LIM domain-containing protein PLIM2b [K09377]
  112711898: LIM domain-containing protein WLIM1 [K09377]
  112715435: LIM domain-containing protein WLIM2b [K09377]
  112722386: LIM domain-containing protein WLIM1 [K09377]
  112726226: LIM domain-containing protein PLIM2b-like [K09377]
  112756043: LIM domain-containing protein WLIM1 isoform X2 [K09377]
  112776778: LIM domain-containing protein WLIM1-like [K09377]
  112783844: LIM domain-containing protein WLIM2b [K09377]
  112709943: SUN domain-containing protein 1 [K19347]
  112722541: SUN domain-containing protein 1 isoform X1 [K19347]
